Galactose metabolism in Faecalibacterium prausnitzii ERR1022279
Subsystem of AGORA2 Faecalibacterium prausnitzii ERR1022279, a genome-scale metabolic model of Faecalibacterium prausnitzii ERR1022279, version 2.01. It holds 5 reactions and 16 genes.

- D-Glucose 1-phosphate + H+ + UTP <-> Diphosphate + UDPglucose in the cytosol. UTP-Glucose-1-Phosphate Uridylyltransferase (EC 2.7.7.9), encoded by ERR1022279.contigs.RAST.CDS.641. MetaNetX MNXR69105.
- UDPglucose <-> UDP-D-galactose(2-) in the cytosol. UDPglucose 4-Epimerase (EC 5.1.3.2), encoded by ERR1022279.contigs.RAST.CDS.1300 or ERR1022279.contigs.RAST.CDS.2280. KEGG R00291; MetaNetX MNXR105057.
- D-galactopyranose 1-phosphate + H+ + UTP <-> Diphosphate + UDP-D-galactose(2-) in the cytosol. Galactose-1-Phosphate Uridylyltransferase (EC 2.7.7.10, 2.7.7.64), encoded by ERR1022279.contigs.RAST.CDS.610. Rhea 14212; KEGG R00502; MetaNetX MNXR100014.
- H2O + Lactose -> D-Galactose + D-glucose in the cytosol. b-galactosidase (EC 3.2.1.23), encoded by ERR1022279.contigs.RAST.CDS.1853 or ERR1022279.contigs.RAST.CDS.932 or ERR1022279.contigs.RAST.CDS.96 or ERR1022279.contigs.RAST.CDS.98 or ERR1022279.contigs.RAST.CDS.723 or ERR1022279.contigs.RAST.CDS.350 or ERR1022279.contigs.RAST.CDS.2446 or ERR1022279.contigs.RAST.CDS.1936 or ERR1022279.contigs.RAST.CDS.2064. MetaNetX MNXR93705.
- ATP + D-Galactose -> ADP + D-galactopyranose 1-phosphate + H+ in the cytosol. Galactokinase (EC 2.7.1.6), encoded by ERR1022279.contigs.RAST.CDS.3057 or ERR1022279.contigs.RAST.CDS.2287 or ERR1022279.contigs.RAST.CDS.611. MetaNetX MNXR32659.

Genes: ERR1022279.contigs.RAST.CDS.3057, ERR1022279.contigs.RAST.CDS.2287, ERR1022279.contigs.RAST.CDS.611, ERR1022279.contigs.RAST.CDS.610, ERR1022279.contigs.RAST.CDS.641, ERR1022279.contigs.RAST.CDS.1853, ERR1022279.contigs.RAST.CDS.932, ERR1022279.contigs.RAST.CDS.96, ERR1022279.contigs.RAST.CDS.98, ERR1022279.contigs.RAST.CDS.723, ERR1022279.contigs.RAST.CDS.350, ERR1022279.contigs.RAST.CDS.2446, ERR1022279.contigs.RAST.CDS.1936, ERR1022279.contigs.RAST.CDS.2064, ERR1022279.contigs.RAST.CDS.1300, ERR1022279.contigs.RAST.CDS.2280